One subsystem of AGORA2 Helicobacter macacae MIT 99 5501, a genome-scale metabolic model of Helicobacter macacae MIT 99 5501, version 2.01: 12 reactions and 17 genes.
Reactions are grouped by the subsystem they have in other AGORA2 strains.

1. aspartate kinase, irreversible
   L-aspartate + ATP → 4-Phospho-L-aspartate + ADP  (cytoplasm)
   Genes: HMPREF2086_RS02535

2. aspartate-semialdehyde dehydrogenase, EC 1.2.1.11
   L-Aspartate 4-semialdehyde + NADP+ + phosphate ⇌ 4-Phospho-L-aspartate + H+ + NADPH  (cytoplasm)
   Genes: HMPREF2086_RS04895

3. choline dehydrogenase, EC 1.1.1.-, 1.1.1.1
   Choline + NAD+ → betaine aldehyde + H+ + NADH  (cytoplasm)
   Genes: HMPREF2086_RS06420 or HMPREF2086_RS10980 or HMPREF2086_RS09935 or HMPREF2086_RS04575

4. homoserine dehydrogenase (NADH), EC 1.1.1.3
   L-homoserine + NAD+ ⇌ L-Aspartate 4-semialdehyde + H+ + NADH  (cytoplasm)
   Genes: HMPREF2086_RS07100

5. homoserine dehydrogenase (NADPH), EC 1.1.1.3
   L-homoserine + NADP+ ⇌ L-Aspartate 4-semialdehyde + H+ + NADPH  (cytoplasm)
   Genes: HMPREF2086_RS07100

6. homoserine kinase, EC 2.7.1.39
   ATP + L-homoserine → ADP + H+ + O-phosphonato-L-homoserine(2-)  (cytoplasm)
   Genes: HMPREF2086_RS09530

7. Threonine Synthase, EC 4.2.3.1
   H2O + O-phosphonato-L-homoserine(2-) → phosphate + L-threonine  (cytoplasm)
   Genes: HMPREF2086_RS09975

8. L-Threonine Deaminase, EC 4.3.1.19
   L-threonine → 2-Oxobutanoate + Ammonium  (cytoplasm)
   Genes: HMPREF2086_RS05355

9. 3-Phospho-D-glycerateNAD+ 2-oxidoreductase, EC 1.1.1.95
   3-Phospho-D-glycerate + NAD+ ⇌ 3-phosphonatooxypyruvate(3-) + H+ + NADH  (cytoplasm)
   Genes: HMPREF2086_RS04495 or HMPREF2086_RS10080

10. Phosphoserine Transaminase, EC 2.6.1.52
   3-phosphonatooxypyruvate(3-) + L-glutamate → 2-Oxoglutarate + O-Phospho-L-serine  (cytoplasm)
   Genes: HMPREF2086_RS00385

11. Phosphoserine Phosphatase (L-Serine), EC 3.1.3.3
   H2O + O-Phospho-L-serine → phosphate + L-serine  (cytoplasm)
   Genes: HMPREF2086_RS05950 or HMPREF2086_RS01470 or HMPREF2086_RS10435

12. Glycine Hydroxymethyltransferase, Reversible, EC 2.1.2.1
   L-serine + 5,6,7,8-Tetrahydrofolate ⇌ Glycine + H2O + 5,10-Methylenetetrahydrofolate  (cytoplasm)
   Genes: HMPREF2086_RS05985

Genes: HMPREF2086_RS04895, HMPREF2086_RS02535, HMPREF2086_RS06420, HMPREF2086_RS10980, HMPREF2086_RS09935, HMPREF2086_RS04575, HMPREF2086_RS05985, HMPREF2086_RS07100, HMPREF2086_RS09530, HMPREF2086_RS04495, HMPREF2086_RS10080, HMPREF2086_RS00385, HMPREF2086_RS05950, HMPREF2086_RS01470, HMPREF2086_RS10435, HMPREF2086_RS05355, HMPREF2086_RS09975

Subsystem: Glycine, serine, alanine, and threonine metabolism